Organism: Desulfoglaeba alkanexedens ALDC. Proteins placed by automatic annotation (unreviewed entries).

Sub-pathway: pyridoxine 5'-phosphate from D-erythrose 4-phosphate
Step 3 of 5: phosphoserine transaminase (EC 2.6.1.52). Genes: serC (FDQ92_01655, A0A4P8KZM9)
  4-(phosphooxy)-L-threonine + 2-oxoglutarate = (R)-3-hydroxy-2-oxo-4-phosphooxybutanoate + L-glutamate [RHEA:16573]
  O-phospho-L-serine + 2-oxoglutarate = 3-phosphooxypyruvate + L-glutamate [RHEA:14329]
Step 4 of 5: 4-hydroxythreonine-4-phosphate dehydrogenase (EC 1.1.1.262). Genes: pdxA (FDQ92_09325, A0A4V1ERP3)
  4-(phosphooxy)-L-threonine + NAD(+) = 3-amino-2-oxopropyl phosphate + CO2 + NADH [RHEA:32275]
Step 5 of 5: pyridoxine 5'-phosphate synthase (EC 2.6.99.2). Genes: pdxJ (FDQ92_02375, A0A4P8L0A6)
  3-amino-2-oxopropyl phosphate + 1-deoxy-D-xylulose 5-phosphate = pyridoxine 5'-phosphate + phosphate + 2 H2O + H(+) [RHEA:15265]

Pathway: pyridoxine 5'-phosphate biosynthesis (cofactor biosynthesis) in Desulfoglaeba alkanexedens ALDC.
